Oxidative phosphorylation in Geococcyx californianus

Class: Energy metabolism. Proteins placed by automatic annotation (unreviewed entries).

Other members. Genes: Cox4i1 (GEOCAL_R08582, A0A7K4IXA4), Cox7b (GEOCAL_R06487, A0A7K4JPS7), Cox6a1 (GEOCAL_R05201, A0A7K4JR39), Cox7c (GEOCAL_R04816, A0A7K4JRT2), Cox5a (GEOCAL_R06129, A0A7K4JXE0)
